Pyridoxal 5'-phosphate salvage in Polymorphospora rubra

Class: Cofactor metabolism. Proteins placed by automatic annotation (unreviewed entries).

Sub-pathway: pyridoxal 5'-phosphate from pyridoxine 5'-phosphate
Step 1 of 1: pyridoxal 5'-phosphate synthase (EC 1.4.3.5). Genes: pdxH (Prubr_20220, A0A810MV32)
  pyridoxine 5'-phosphate + O2 = pyridoxal 5'-phosphate + H2O2 [RHEA:15149]
  pyridoxamine 5'-phosphate + O2 + H2O = pyridoxal 5'-phosphate + H2O2 + NH4(+) [RHEA:15817]
